CTP biosynthesis via salvage pathway in Drosophila ananassae

Class: Pyrimidine metabolism. Proteins placed by automatic annotation (unreviewed entries).

Sub-pathway: CTP from cytidine
Step 1 of 3: uridine/cytidine kinase (EC 2.7.1.48). Genes: Dana\GF20736 (GF20736, B3N1M8)
  uridine + ATP = UMP + ADP + H(+) [RHEA:16825]
  cytidine + ATP = CMP + ADP + H(+) [RHEA:24674]
Step 1 of 3: uridine/cytidine kinase (EC 2.7.1.48). Genes: Dana\GF13118 (GF13118, B3MG64)
  cytidine + ATP = CMP + ADP + H(+) [RHEA:24674]
  uridine + ATP = UMP + ADP + H(+) [RHEA:16825]
